Creatine biosynthesis in Branchiostoma lanceolatum

Class: Amine and polyamine biosynthesis. Proteins placed by automatic annotation (unreviewed entries).

Sub-pathway: creatine from L-arginine and glycine
Step 1 of 2: glycine amidinotransferase (EC 2.1.4.1). Genes: GATM (BLAG_LOCUS10420, A0A8J9Z7R9), GATM (BLAG_LOCUS11921, A0A8J9ZCU4)
  L-arginine + glycine = guanidinoacetate + L-ornithine [RHEA:13201]
